Cellular respiration > oxidative phosphorylation > cytochrome c reductase complex > peptidase component MPP heterodimer
Helianthus annuus, MapMan bin assignment (PLAZA 5.0)

Identifier: 2.4.3.3
Parent bin: Cellular respiration > oxidative phosphorylation > cytochrome c reductase complex
Child terms with annotated genes: Cellular respiration > oxidative phosphorylation > cytochrome c reductase complex > peptidase component MPP heterodimer > subunit alpha (3); Cellular respiration > oxidative phosphorylation > cytochrome c reductase complex > peptidase component MPP heterodimer > subunit beta (4)

Cellular respiration > oxidative phosphorylation > cytochrome c reductase complex > peptidase component MPP heterodimer > subunit alpha (3):
- HanXRQChr06g0172091
- HanXRQChr12g0355221
- HanXRQChr10g0319011

Cellular respiration > oxidative phosphorylation > cytochrome c reductase complex > peptidase component MPP heterodimer > subunit beta (4):
HanXRQChr08g0211571, HanXRQChr08g0211591, HanXRQChr08g0211871, HanXRQChr12g0362991
